# Carbon fixation in photosynthetic organisms - Marinomonas primoryensis
KEGG pathway mpri00710
Organism: Marinomonas primoryensis (Prokaryotes > Bacteria > other Gammaproteobacteria > Marinomonas)
Genes are placed on KEGG's reference pathway by orthology. The organism may not use every step.
Class: Metabolism > Energy metabolism

Reductive pentose phosphate cycle (Calvin cycle) (module M00165, partly present)
Step 1: CO2 + D-Ribulose 1,5-bisphosphate => 3-Phospho-D-glycerate. Reaction R00024. No gene is listed for this step.
Step 2: 3-Phospho-D-glycerate => 3-Phospho-D-glyceroyl phosphate. ATP + 3-Phospho-D-glycerate <=> ADP + 3-Phospho-D-glyceroyl phosphate (R01512, EC 2.7.2.3). Catalysed by phosphoglycerate kinase: pgk (MP3633_3666).
Step 3: 3-Phospho-D-glyceroyl phosphate => D-Glyceraldehyde 3-phosphate. D-Glyceraldehyde 3-phosphate + Orthophosphate + NAD+ <=> 3-Phospho-D-glyceroyl phosphate + NADH + H+ (R01061, EC 1.2.1.12). Catalysed by glyceraldehyde 3-phosphate dehydrogenase (phosphorylating): MP3633_2939, MP3633_0431.
Step 4: D-Glyceraldehyde 3-phosphate <=> Glycerone phosphate (R01015, EC 5.3.1.1). Catalysed by triosephosphate isomerase (TIM): MP3633_0704.
Step 5: D-Glyceraldehyde 3-phosphate + Glycerone phosphate => D-Fructose 1,6-bisphosphate. D-Fructose 1,6-bisphosphate <=> Glycerone phosphate + D-Glyceraldehyde 3-phosphate (R01068, EC 4.1.2.13). Catalysed by fructose-bisphosphate aldolase, class II: MP3633_3665.
Step 6: D-Fructose 1,6-bisphosphate => D-Fructose 6-phosphate. D-Fructose 1,6-bisphosphate + H2O <=> D-Fructose 6-phosphate + Orthophosphate (R00762, EC 3.1.3.11). Catalysed by fructose-1,6-bisphosphatase I: MP3633_3538.
Step 7: D-Fructose 6-phosphate + D-Glyceraldehyde 3-phosphate <=> D-Erythrose 4-phosphate + D-Xylulose 5-phosphate (R01067, EC 2.2.1.1). Catalysed by transketolase: MP3633_3668.
Step 8: D-Erythrose 4-phosphate + Glycerone phosphate => Sedoheptulose 1,7-bisphosphate. Sedoheptulose 1,7-bisphosphate <=> Glycerone phosphate + D-Erythrose 4-phosphate (R01829, EC 4.1.2.13). Catalysed by fructose-bisphosphate aldolase, class II: MP3633_3665.
Step 9: From the product of step 7: D-Erythrose 4-phosphate + D-Fructose 6-phosphate => Sedoheptulose 7-phosphate + D-Glyceraldehyde 3-phosphate. Sedoheptulose 7-phosphate + D-Glyceraldehyde 3-phosphate <=> D-Erythrose 4-phosphate + D-Fructose 6-phosphate (R08575, EC 2.2.1.2). Catalysed by transaldolase: MP3633_1726.
Step 10: From the product of step 8: Sedoheptulose 1,7-bisphosphate => Sedoheptulose 7-phosphate. Reaction R01845. No gene is listed for this step.
Step 11: Sedoheptulose 7-phosphate + D-Glyceraldehyde 3-phosphate <=> D-Ribose 5-phosphate + D-Xylulose 5-phosphate (R01641, EC 2.2.1.1). Catalysed by transketolase: MP3633_3668.
Step 12: D-Ribose 5-phosphate <=> D-Ribulose 5-phosphate (R01056, EC 5.3.1.6). Catalysed by ribose 5-phosphate isomerase A: rpiA (MP3633_3536).
Step 13: From the product of step 11: D-Xylulose 5-phosphate => D-Ribulose 5-phosphate. D-Ribulose 5-phosphate <=> D-Xylulose 5-phosphate (R01529, EC 5.1.3.1). Catalysed by ribulose-phosphate 3-epimerase: rpe (MP3633_0738).
Step 14: D-Ribulose 5-phosphate => D-Ribulose 1,5-bisphosphate. Reaction R01523. No gene is listed for this step.

C4-dicarboxylic acid cycle, phosphoenolpyruvate carboxykinase type (module M00170, partly present)
Step 1: Phosphoenolpyruvate => Oxaloacetate. Orthophosphate + Oxaloacetate <=> H2O + Phosphoenolpyruvate + CO2 (R00345, EC 4.1.1.31). Catalysed by phosphoenolpyruvate carboxylase: MP3633_2791.
Step 2: Oxaloacetate <=> L-Aspartate. Reaction R00355. No gene is listed for this step.
Step 3: L-Aspartate <=> Oxaloacetate. Reaction R00355. No gene is listed for this step.
Step 4: Oxaloacetate => Phosphoenolpyruvate. ATP + Oxaloacetate <=> ADP + Phosphoenolpyruvate + CO2 (R00341, EC 4.1.1.49). Catalysed by phosphoenolpyruvate carboxykinase (ATP): MP3633_0810.

Further reactions
- (S)-Malate <=> Pyruvate + CO2. (S)-Malate + NADP+ <=> Pyruvate + CO2 + NADPH + H+ (R00216, EC 1.1.1.40). Catalysed by malate dehydrogenase (oxaloacetate-decarboxylating)(NADP+): MP3633_3523.
